Gut microbiome atlas model msp_0355: Benzoate degradation
Organism: unclassified Bacteroides (metagenomic species pangenome msp_0355)
4 reactions.
The model file names no subsystems; reactions are grouped by the subsystem or pathway that their identifiers have in BiGG, VMH, KEGG or MetaCyc, so a group may be only a fragment of its pathway.

reaction | equation | compartment | EC | gene rule | PMID
rxn01452: (S)-3-Hydroxybutanoyl-CoA:NADP+ oxidoreductase | NADPH + H+ + Acetoacetyl-CoA => NADP + (S)-3-Hydroxybutyryl-CoA | cytosol | 1.1.1.157 | - | -
rxn02169: Glutaconyl-1-CoA carboxy-lyase | H+ + Glutaconyl-1-CoA => CO2 + Crotonyl-CoA | cytosol | 4.1.1.70 | - | -
rxn02483: 4-Carboxymuconolactone carboxy-lyase | H+ + 4-Carboxymuconolactone <=> CO2 + 3-oxoadipate-enol-lactone | cytosol | 4.1.1.44 | - | -
rxn02144: 4-Carboxymethylbut-3-en-4-olide enol-lactonohydrolase | H2O + 3-oxoadipate-enol-lactone => H+ + 3-Oxoadipate | cytosol | 3.1.1.24 | - | -